Glycerophospholipid metabolism - Moniliophthora roreri
KEGG pathway mrr00564
Organism: Moniliophthora roreri (Eukaryotes > Fungi > Basidiomycetes > Agaricomycetes)
Projected from a reference pathway through KEGG orthologs, so not all of it need apply to this organism.
Class: Metabolism > Lipid metabolism

Phosphatidylcholine (PC) biosynthesis, PE => PC (module M00091, complete in this genome):
1) Phosphatidylethanolamine => Phosphatidyl-N-methylethanolamine. S-Adenosyl-L-methionine + Phosphatidylethanolamine <=> S-Adenosyl-L-homocysteine + Phosphatidyl-N-methylethanolamine (R02056, EC 2.1.1.17). Catalysed by phosphatidylethanolamine/phosphatidyl-N-methylethanolamine N-methyltransferase: Moror_6703, Moror_10147; phosphatidylethanolamine N-methyltransferase: Moror_5713.
2) Phosphatidyl-N-methylethanolamine => Phosphatidyl-N-dimethylethanolamine. S-Adenosyl-L-methionine + Phosphatidyl-N-methylethanolamine <=> S-Adenosyl-L-homocysteine + Phosphatidyl-N-dimethylethanolamine (R03424, EC 2.1.1.71). Catalysed by phosphatidylethanolamine/phosphatidyl-N-methylethanolamine N-methyltransferase: Moror_6703, Moror_10147.
3) Phosphatidyl-N-dimethylethanolamine => Phosphatidylcholine. S-Adenosyl-L-methionine + Phosphatidyl-N-dimethylethanolamine <=> S-Adenosyl-L-homocysteine + Phosphatidylcholine (R01320, EC 2.1.1.71). Catalysed by phosphatidylethanolamine/phosphatidyl-N-methylethanolamine N-methyltransferase: Moror_6703, Moror_10147.

Phosphatidylethanolamine (PE) biosynthesis, PA => PS => PE (module M00093, complete in this genome):
1) Phosphatidate => CDP-diacylglycerol. CTP + Phosphatidate <=> Diphosphate + CDP-diacylglycerol (R01799, EC 2.7.7.41). Catalysed by phosphatidate cytidylyltransferase: Moror_6302.
2) CDP-diacylglycerol => Phosphatidylserine. CDP-diacylglycerol + L-Serine <=> CMP + Phosphatidylserine (R01800, EC 2.7.8.8). Catalysed by CDP-diacylglycerol---serine O-phosphatidyltransferase: Moror_8971.
3) Phosphatidylserine => Phosphatidylethanolamine. Phosphatidylserine <=> Phosphatidylethanolamine + CO2 (R02055, EC 4.1.1.65). Catalysed by phosphatidylserine decarboxylase: Moror_14140, Moror_12246, Moror_3305, Moror_9301, Moror_9302, Moror_9304, Moror_5487, Moror_5488, Moror_5489, Moror_2730, Moror_7890, Moror_1836, Moror_16063, Moror_16509, Moror_16510, Moror_16511.

Phosphatidylcholine (PC) biosynthesis, choline => PC (module M00090, partly present):
1) Choline => Choline phosphate. ATP + Choline <=> ADP + Choline phosphate (R01021, EC 2.7.1.32). Catalysed by choline kinase: Moror_245.
2) Choline phosphate => CDP-choline. CTP + Choline phosphate <=> Diphosphate + CDP-choline (R01890, EC 2.7.7.15). Catalysed by choline-phosphate cytidylyltransferase: Moror_14078, Moror_1864.
3) CDP-choline => Phosphatidylcholine. Reaction R01321. No gene is listed for this step.

Further reactions:
- CDP-ethanolamine => Phosphatidylethanolamine. CDP-ethanolamine + 1,2-Diacyl-sn-glycerol <=> CMP + Phosphatidylethanolamine (R02057, EC 2.7.8.1). Catalysed by ethanolaminephosphotransferase: Moror_4581.
- Acetylcholine => Choline. Acetylcholine + H2O <=> Choline + Acetate (R01026, EC 3.1.1.7). Catalysed by acetylcholinesterase: Moror_2699, Moror_6120.
- Phosphatidylcholine => Phosphatidate. Phosphatidylcholine + H2O <=> Phosphatidate + Choline (R01310, EC 3.1.4.4). Catalysed by phospholipase D1/2: Moror_2001, Moror_5170.
- Phosphatidate => 1,2-Diacyl-sn-glycerol. Phosphatidate + H2O <=> 1,2-Diacyl-sn-glycerol + Orthophosphate (R02239, EC 3.1.3.4). Catalysed by phosphatidate phosphatase LPIN: Moror_13857; diacylglycerol diphosphate phosphatase / phosphatidate phosphatase: Moror_6469, Moror_14724.
- 1,2-Diacyl-sn-glycerol => Diacylglycerylhomoserine. 1,2-Diacyl-sn-glycerol + S-Adenosyl-L-methionine <=> Diacylglycerylhomoserine + 5'-Methylthioadenosine (R09072). Catalysed by betaine lipid synthase: Moror_14697.
- Diacylglycerylhomoserine => Diacylglyceryl-N,N,N-trimethylhomoserine. Diacylglycerylhomoserine + 3 S-Adenosyl-L-methionine <=> Diacylglyceryl-N,N,N-trimethylhomoserine + 3 S-Adenosyl-L-homocysteine (R09073). Catalysed by betaine lipid synthase: Moror_14697.
- 1,2-Diacyl-sn-glycerol => Phosphatidate. CTP + 1,2-Diacyl-sn-glycerol <=> CDP + Phosphatidate (R09944, EC 2.7.1.174). Catalysed by diacylglycerol kinase (CTP): Moror_15923.
- 1-Acyl-sn-glycero-3-phosphocholine => Phosphatidylcholine. Acyl-CoA + 1-Acyl-sn-glycero-3-phosphocholine <=> CoA + Phosphatidylcholine (R01318, EC 2.3.1.23). Catalysed by lysophospholipid acyltransferase: Moror_1604.
- 1-Acyl-sn-glycero-3-phosphocholine => sn-Glycero-3-phosphocholine. 1-Acyl-sn-glycero-3-phosphocholine + H2O <=> sn-Glycero-3-phosphocholine + Fatty acid (R02746, EC 3.1.1.5). Catalysed by lysophospholipase I: Moror_15111, Moror_15116; lysophospholipid hydrolase: Moror_4820.
- sn-Glycerol 3-phosphate <=> Glycerone phosphate. sn-Glycerol 3-phosphate + NAD+ <=> Glycerone phosphate + NADH + H+ (R00842, EC 1.1.1.8). Catalysed by glycerol-3-phosphate dehydrogenase (NAD+): Moror_5798.
- Acylglycerone phosphate => 1-Acyl-sn-glycerol 3-phosphate. 1-Acyl-sn-glycerol 3-phosphate + NADP+ <=> Acylglycerone phosphate + NADPH + H+ (R02756, EC 1.1.1.101). Catalysed by 1-acylglycerone phosphate reductase: Moror_2374.
- 1-Acyl-sn-glycerol 3-phosphate => Phosphatidate. Phosphatidate + CoA <=> 1-Acyl-sn-glycerol 3-phosphate + Acyl-CoA (R02241, EC 2.3.1.51). Catalysed by lysophosphatidate acyltransferase: Moror_16883; lysophospholipid acyltransferase: Moror_1604.
- sn-Glycerol 3-phosphate <=> Glycerone phosphate. sn-Glycerol 3-phosphate + FAD <=> Glycerone phosphate + FADH2 (R00848, EC 1.1.5.3). Catalysed by glycerol-3-phosphate dehydrogenase: Moror_3341.
- sn-Glycerol 3-phosphate => 1-Acyl-sn-glycerol 3-phosphate. sn-Glycerol 3-phosphate + Acyl-CoA <=> 1-Acyl-sn-glycerol 3-phosphate + CoA (R00851, EC 2.3.1.15). Catalysed by glycerol-3-phosphate O-acyltransferase / dihydroxyacetone phosphate acyltransferase: Moror_6522, Moror_6846, Moror_13080.
- 2-Acyl-sn-glycero-3-phosphocholine => sn-Glycero-3-phosphocholine. 2-Acyl-sn-glycero-3-phosphocholine + H2O <=> sn-Glycero-3-phosphocholine + Fatty acid (R02747, EC 3.1.1.5). Catalysed by lysophospholipase II: Moror_16640; lysophospholipid hydrolase: Moror_4820.
- Phosphatidylethanolamine => Phosphatidate. Phosphatidylethanolamine + H2O <=> Ethanolamine + Phosphatidate (R02051, EC 3.1.4.4). Catalysed by phospholipase D1/2: Moror_2001, Moror_5170.
- 1-Acyl-sn-glycero-3-phosphoethanolamine => sn-Glycero-3-phosphoethanolamine. 1-Acyl-sn-glycero-3-phosphoethanolamine + H2O <=> Fatty acid + sn-Glycero-3-phosphoethanolamine (R03416, EC 3.1.1.5). Catalysed by lysophospholipase I: Moror_15111, Moror_15116; lysophospholipid hydrolase: Moror_4820.
- 1-Acyl-sn-glycero-3-phosphoethanolamine => Phosphatidylethanolamine. Phosphatidylethanolamine + CoA <=> 1-Acyl-sn-glycero-3-phosphoethanolamine + Acyl-CoA (R04480, EC 2.3.1.23). Catalysed by lysophospholipid acyltransferase: Moror_1604.
- 2-Acyl-sn-glycero-3-phosphoethanolamine => sn-Glycero-3-phosphoethanolamine. 2-Acyl-sn-glycero-3-phosphoethanolamine + H2O <=> Fatty acid + sn-Glycero-3-phosphoethanolamine (R03417, EC 3.1.1.5). Catalysed by lysophospholipase II: Moror_16640; lysophospholipid hydrolase: Moror_4820.
- Phosphatidylethanolamine => Phosphatidylserine. Phosphatidylethanolamine + L-Serine <=> Phosphatidylserine + Ethanolamine (R07376, EC 2.7.8.29). Catalysed by phosphatidylserine synthase 2: Moror_5898.
- CDP-diacylglycerol => Phosphatidylglycerophosphate. CDP-diacylglycerol + sn-Glycerol 3-phosphate <=> CMP + Phosphatidylglycerophosphate (R01801, EC 2.7.8.5). Catalysed by CDP-diacylglycerol---glycerol-3-phosphate 3-phosphatidyltransferase: Moror_693.
- Phosphatidylglycerophosphate => Phosphatidylglycerol. Phosphatidylglycerophosphate + H2O <=> Phosphatidylglycerol + Orthophosphate (R02029, EC 3.1.3.27). Catalysed by phosphatidylglycerophosphatase: Moror_17833.
- Phosphatidylglycerol => 1,2-Diacyl-sn-glycerol + 1,2-Diacyl-sn-glycerol. Phosphatidylglycerol + H2O <=> 1,2-Diacyl-sn-glycerol + sn-Glycerol 3-phosphate (R02027, EC 3.1.4.-). Catalysed by phosphatidylglycerol phospholipase C: Moror_3832, Moror_16882.
- CDP-diacylglycerol + Phosphatidylglycerol => Cardiolipin. Phosphatidylglycerol + CDP-diacylglycerol <=> Cardiolipin + CMP (R02030, EC 2.7.8.41). Catalysed by cardiolipin synthase (CMP-forming): Moror_16259.
- Cardiolipin => Monolysocardiolipin. Cardiolipin + H2O <=> Monolysocardiolipin + Fatty acid (R09038, EC 3.1.1.-). Catalysed by cardiolipin-specific phospholipase: Moror_17628.
- Monolysocardiolipin => Cardiolipin. Acyl-CoA + Monolysocardiolipin <=> CoA + Cardiolipin (R09037, EC 2.3.1.-). Catalysed by monolysocardiolipin acyltransferase: Moror_1423.
- CDP-diacylglycerol => 1-Phosphatidyl-D-myo-inositol. CDP-diacylglycerol + myo-Inositol <=> CMP + 1-Phosphatidyl-D-myo-inositol (R01802, EC 2.7.8.11). Catalysed by CDP-diacylglycerol--inositol 3-phosphatidyltransferase: Moror_6416.
- 1-Acylglycerophosphoinositol => 1-Phosphatidyl-D-myo-inositol. Acyl-CoA + 1-Acylglycerophosphoinositol <=> CoA + 1-Phosphatidyl-D-myo-inositol (R09034, EC 2.3.1.-). Catalysed by lysophospholipid acyltransferase: Moror_1604.
- 1-Acyl-sn-glycero-3-phosphoserine => Phosphatidylserine. Acyl-CoA + 1-Acyl-sn-glycero-3-phosphoserine <=> CoA + Phosphatidylserine (R09035, EC 2.3.1.-). Catalysed by lysophospholipid acyltransferase: Moror_1604.
- 1-Acyl-sn-glycero-3-phosphoglycerol => Phosphatidylglycerol. Acyl-CoA + 1-Acyl-sn-glycero-3-phosphoglycerol <=> CoA + Phosphatidylglycerol (R09036, EC 2.3.1.-). Catalysed by lysophospholipid acyltransferase: Moror_1604.

Other genes on the map:
- Moror_6879: phospholipase b [K13333; EC 3.1.1.5]

Compounds on the reference map, across all species:
Acyl-CoA; L-Serine; Acetaldehyde; sn-Glycerol 3-phosphate; Glycerone phosphate; Choline; Phosphatidylcholine; Ethanolamine; CDP-diacylglycerol; CDP-choline; Phosphatidylglycerol; Ethanolamine phosphate; Phosphatidylethanolamine; Phosphatidate; CDP-glycerol; CDP-ethanolamine; Choline phosphate; sn-Glycerol 1-phosphate; 1,2-Diacyl-sn-glycerol; sn-Glycero-3-phosphocholine; 1-Acyl-sn-glycerol 3-phosphate; 1-Phosphatidyl-D-myo-inositol; N-Methylethanolamine phosphate; sn-Glycero-3-phosphoethanolamine; Phosphatidyl-N-methylethanolamine; Acetylcholine; Phosphatidylserine; Acylglycerone phosphate; 1-Acylglycerophosphoinositol; L-Serine-phosphoethanolamine; Phosphatidylglycerophosphate; 2-Acyl-sn-glycerol 3-phosphate; 1-Acyl-sn-glycero-3-phosphocholine; 2-Acyl-sn-glycero-3-phosphocholine; Phosphatidyl-N-dimethylethanolamine; 1-Acyl-sn-glycero-3-phosphoethanolamine; 3-(O-Geranylgeranyl)-sn-glycerol 1-phosphate; 2,3-Bis-(O-geranylgeranyl)-sn-glycerol 1-phosphate; 2-Acyl-sn-glycero-3-phosphoethanolamine; 2-Acyl-sn-glycero-3-phosphoserine; Aminoacyl-phosphatidylglycerol; Cardiolipin; Triethanolamine; Diethanolamine; Phosphodimethylethanolamine; CDP-2,3-bis-(O-geranylgeranyl)-sn-glycerol; 1-Acyl-sn-glycero-3-phosphoserine; 1-Acyl-sn-glycero-3-phosphoglycerol; Monolysocardiolipin; Diacylglycerylhomoserine; Diacylglyceryl-N,N,N-trimethylhomoserine; 2,3-Bis-(O-geranylgeranyl)-sn-glycero-1-phospho-L-serine; 2,3-Bis-(O-phytanyl)-sn-glycerol 1-phosphate; Heptaprenylglyceryl phosphate; Heptaprenylglycerol; Diacetylheptaprenylglycerol

Modules complete in this genome:
- Phosphatidylcholine (PC) biosynthesis, PE => PC (M00091)
- Phosphatidylethanolamine (PE) biosynthesis, PA => PS => PE (M00093)

Related pathways:
- Glycolysis / Gluconeogenesis; Glycine, serine and threonine metabolism; Glycerolipid metabolism; Inositol phosphate metabolism; Glycosylphosphatidylinositol (GPI)-anchor biosynthesis; Ether lipid metabolism; Pyruvate metabolism
